# Monobactam biosynthesis - Methylobacterium indicum
KEGG pathway mind00261
Organism: Methylobacterium indicum (Prokaryotes > Bacteria > Alphaproteobacteria > Methylobacterium)
The steps and any description are KEGG's general ones. This genome's genes are matched to them by orthology.
Class: Metabolism > Biosynthesis of other secondary metabolites

[Reactions]
* L-Aspartate => 4-Phospho-L-aspartate. ATP + L-Aspartate <=> ADP + 4-Phospho-L-aspartate (R00480, EC 2.7.2.4). Catalysed by aspartate kinase: lysC (mvi_51200).
* Sulfate => Adenylyl sulfate. ATP + Sulfate <=> Diphosphate + Adenylyl sulfate (R00529, EC 2.7.7.4). Catalysed by sulfate adenylyltransferase subunit 1: mvi_28520; sulfate adenylyltransferase subunit 2: cysD_1 (mvi_28530).
* Pyruvate + L-Aspartate 4-semialdehyde => (2S,4S)-4-Hydroxy-2,3,4,5-tetrahydrodipicolinate. L-Aspartate 4-semialdehyde + Pyruvate <=> (2S,4S)-4-Hydroxy-2,3,4,5-tetrahydrodipicolinate + H2O (R10147, EC 4.3.3.7). Catalysed by 4-hydroxy-tetrahydrodipicolinate synthase: mvi_55900, mvi_57110, mvi_60130, mvi_16400, mvi_23790, dapA_1 (mvi_26860), dapA_2 (mvi_29830).
* (2S,4S)-4-Hydroxy-2,3,4,5-tetrahydrodipicolinate => 2,3,4,5-Tetrahydrodipicolinate. 2,3,4,5-Tetrahydrodipicolinate + NAD+ + H2O <=> (2S,4S)-4-Hydroxy-2,3,4,5-tetrahydrodipicolinate + NADH + H+ (R04198, EC 1.17.1.8). Catalysed by 4-hydroxy-tetrahydrodipicolinate reductase: dapB (mvi_07110).
* (2S,4S)-4-Hydroxy-2,3,4,5-tetrahydrodipicolinate => 2,3,4,5-Tetrahydrodipicolinate. 2,3,4,5-Tetrahydrodipicolinate + NADP+ + H2O <=> (2S,4S)-4-Hydroxy-2,3,4,5-tetrahydrodipicolinate + NADPH + H+ (R04199, EC 1.17.1.8). Catalysed by 4-hydroxy-tetrahydrodipicolinate reductase: dapB.

[Other genes on the map]
* asd (mvi_02740): aspartate-semialdehyde dehydrogenase [K00133; EC 1.2.1.11]
